Carbohydrate-active enzymes of one genome, by CAZy family (locus or protein name [GenBank protein]).
Glycoside Hydrolases (GH) in 4 proteins; Carbohydrate Esterases (CE) in 1 proteins; Carbohydrate-Binding Modules (CBM) in 1 proteins

GH10
  VDR24_022000 [WVL71305.2]
GH13
  VDR24_008850 [WVL70697.2]
GH43+CBM91
  VDR24_016140 [WVL71244.2]
GH92
  VDR24_004560 [WVL71121.2]
CE12
  VDR24_001110 [WVL69320.2]

This is Xanthomonas campestris pv. campestris WHRI 8497.